Gemmobacter-aquarius (paromita98/RECONSTRUCTION-OF-GENOME-SCALE-METABOLIC-MODEL): L-isoleucine biosynthesis III
Organism: Paragemmobacter aquarius
21 reactions and 7 genes.

reaction | equation | compartment | EC | gene rule | PMID
rxn00806_c0: L-Leucine:2-oxoglutarate aminotransferase | 2-Oxoglutarate + L-Leucine <=> L-Glutamate + 4MOP | cytosol | 2.6.1.42 | NZ_CP028918_1_3520090_3519260 | -
rxn00903_c0: L-Valine:2-oxoglutarate aminotransferase | 2-Oxoglutarate + L-Valine <=> L-Glutamate + 3-Methyl-2-oxobutanoate | cytosol | 2.6.1.42 | NZ_CP028918_1_3520090_3519260 | -
rxn01575_c0: L-Isoleucine:2-oxoglutarate aminotransferase | 2-Oxoglutarate + L-Isoleucine <=> L-Glutamate + 3MOP | cytosol | 2.6.1.42 | NZ_CP028918_1_3520090_3519260 | -
rxn15466_c0: (R)-2,3-Dihydroxy-3-methylbutanoate:NADP+ oxidoreductase (isomerizing) | NADP + (2R)-2,3-dihydroxy-3-methylbutanoate <=> H+ + NADPH + (2S)-2-hydroxy-2-methyl-3-oxobutanoate | cytosol | 1.1.1.86, 1.1.1.89 | NZ_CP028918_1_2355410_2356429 | -
rxn15491_c0: (S)-2-Acetolactate pyruvate-lyase (carboxylating) | TPP + (2S)-2-hydroxy-2-methyl-3-oxobutanoate <=> Pyruvate + 2-Hydroxyethyl-ThPP | cytosol | 2.2.1.6, 4.1.3.18 | NZ_CP028918_1_1939877_1941601 | -
rxn00003_c0: pyruvate:pyruvate acetaldehydetransferase (decarboxylating) | H+ + 2 Pyruvate => CO2 + ALCTT | cytosol | 2.2.1.6, 4.1.3.18 | NZ_CP028918_1_1939877_1941601 | -
rxn02185_c0: 2-Acetolactate pyruvate-lyase (carboxylating) | ALCTT + TPP <=> Pyruvate + 2-Hydroxyethyl-ThPP | cytosol | 2.2.1.6, 4.1.3.18 | NZ_CP028918_1_1939877_1941601 | -
rxn00011_c0: pyruvate:thiamin diphosphate acetaldehydetransferase (decarboxylating) | H+ + Pyruvate + TPP => CO2 + 2-Hydroxyethyl-ThPP | cytosol | 2.2.1.6, 4.1.3.18 | NZ_CP028918_1_1939877_1941601 | -
rxn03194_c0: (S)-2-Aceto-2-hydroxybutanoate pyruvate-lyase (carboxylating) | 2-Hydroxyethyl-ThPP + 2-Oxobutyrate <=> TPP + 2-Aceto-2-hydroxybutanoate | cytosol | 2.2.1.6, 4.1.3.18 | NZ_CP028918_1_1939877_1941601 | -
rxn03436_c0: (S)-2-Aceto-2-hydroxybutanoate:NADP+ oxidoreductase (isomerizing) | 2-Aceto-2-hydroxybutanoate <=> (R)-3-Hydroxy-3-methyl-2-oxopentanoate | cytosol | 1.1.1.86, 1.1.1.89 | NZ_CP028918_1_2355410_2356429 | -
rxn03435_c0: (R)-2,3-Dihydroxy-3-methylpentanoate:NADP+ oxidoreductase (isomerizing) | NADP + 2,3-Dihydroxy-3-methylvalerate <=> H+ + NADPH + (R)-3-Hydroxy-3-methyl-2-oxopentanoate | cytosol | 1.1.1.86, 1.1.1.89 | NZ_CP028918_1_2355410_2356429 | -
rxn08764_c0: ketol-acid reductoisomerase (2-Acetolactate) | H+ + NADPH + 2-Aceto-2-hydroxybutanoate <=> NADP + 2,3-Dihydroxy-3-methylvalerate | cytosol | 1.1.1.86, 1.1.1.89 | NZ_CP028918_1_2355410_2356429 | -
rxn03437_c0: (R)-2,3-Dihydroxy-3-methylpentanoate hydro-lyase | 2,3-Dihydroxy-3-methylvalerate => H2O + 3MOP | cytosol | 4.2.1.9 | NZ_CP028918_1_1086073_1087899 or NZ_CP028918_1_1930496_1932289 or NZ_CP028918_1_2882467_2884197 or NZ_CP028918_1_565396_563747 | -
rxn09889_c0: dihydroxy-acid dehydratase (2,3-dihydroxy-3-methylpentanoate) | 2,3-Dihydroxy-3-methylvalerate => H2O + (R)-2-Oxo-3-methylpentanoate | cytosol | 4.2.1.9 | NZ_CP028918_1_1086073_1087899 or NZ_CP028918_1_1930496_1932289 or NZ_CP028918_1_2882467_2884197 or NZ_CP028918_1_565396_563747 | -
rxn08043_c0: pyruvate:2-oxobutanoate acetaldehydetransferase (decarboxylating) | H+ + Pyruvate + 2-Oxobutyrate => CO2 + 2-Aceto-2-hydroxybutanoate | cytosol | 2.2.1.6, 4.1.3.18 | NZ_CP028918_1_1939877_1941601 | -
rxn15021_c0: pyruvate:pyruvate acetaldehydetransferase (decarboxylating) | H+ + 2 Pyruvate => CO2 + (2S)-2-hydroxy-2-methyl-3-oxobutanoate | cytosol | 2.2.1.6, 4.1.3.18 | NZ_CP028918_1_1939877_1941601 | -
rxn15511_c0: (S)-2-Acetolactate methylmutase | (2S)-2-hydroxy-2-methyl-3-oxobutanoate <=> 2-Oxo-3-hydroxyisovalerate | cytosol | 1.1.1.86, 1.1.1.89 | NZ_CP028918_1_2355410_2356429 | -
rxn03068_c0: (R)-2,3-Dihydroxy-3-methylbutanoate:NADP+ oxidoreductase (isomerizing) | NADP + 2,3-Dihydroxy-isovalerate <=> H+ + NADPH + 2-Oxo-3-hydroxyisovalerate | cytosol | 1.1.1.86, 1.1.1.89 | NZ_CP028918_1_2355410_2356429 | -
rxn02186_c0: 2,3-Dihydroxy-3-methylbutanoate:NADP+ oxidoreductase (isomerizing) | H+ + ALCTT + NADPH => NADP + 2,3-Dihydroxy-isovalerate | cytosol | 1.1.1.86, 1.1.1.89 | NZ_CP028918_1_2355410_2356429 | -
rxn00898_c0: 2,3-Dihydroxy-3-methylbutanoate hydro-lyase | 2,3-Dihydroxy-isovalerate => H2O + 3-Methyl-2-oxobutanoate | cytosol | 4.2.1.9 | NZ_CP028918_1_1086073_1087899 or NZ_CP028918_1_1930496_1932289 or NZ_CP028918_1_2882467_2884197 or NZ_CP028918_1_565396_563747 | -
rxn15467_c0: (R)-2,3-Dihydroxy-3-methylbutanoate hydro-lyase | (2R)-2,3-dihydroxy-3-methylbutanoate => H2O + 3-Methyl-2-oxobutanoate | cytosol | 4.2.1.9 | NZ_CP028918_1_1086073_1087899 or NZ_CP028918_1_1930496_1932289 or NZ_CP028918_1_2882467_2884197 or NZ_CP028918_1_565396_563747 | -

Genes: NZ_CP028918_1_1939877_1941601, NZ_CP028918_1_3520090_3519260, NZ_CP028918_1_1086073_1087899, NZ_CP028918_1_1930496_1932289, NZ_CP028918_1_2882467_2884197, NZ_CP028918_1_565396_563747, NZ_CP028918_1_2355410_2356429